1p36 copy number variation syndrome
Organism: Equus caballus. WikiPathways WP5345.
This pathway was inferred from Homo sapiens pathway WP5345.gpml (WP5345_r134459) with a 86.0% conversion rate.
Classified as: disease pathway; chromosome 1p36 deletion syndrome; chromosomal duplication syndrome; chromosomal deletion syndrome

1p36 deletion or duplication syndromes are a rare genetic disorders caused by a deletion or duplication of the most distal light band of the short arm of chromosome 1.

How the pathway is wired (the order is not curated; it follows the arrows of the diagram):
1. OR4F17 -> [Olfactory receptor activity] (PMID 14983052)
2. OR4F29 (OR4F1) -> [Olfactory receptor activity] (PMID 14983052)
3. OR4F16 -> [Olfactory receptor activity] (PMID 14983052)
4. SAMD11 -> PRC1 component together with SAMD7 (PMID 33603070)
5. SAMD11 -| DNA-templated transcription
6. SAMD11 stimulates Transcription by RNA polymerase II
7. NOC2L -> p53/TP53 apoptosis
8. NOC2L -| HDAC p53/TP53 (PMID 16322561)
9. C1QTNF12 -| ([Glucogenesis], [Proinflammatory Gene Expression]) (PMID 21849507, 29452073, 28207876)
10. C1QTNF12 => ([Glucose Import], [Insulin Receptor Signalling Pathway]) (PMID 21849507, 28207876)
11. UBE2J2 is required for [Ubiquitination]
12. SCNN1D => ENaC Subunit of Epithelial Sodium Channel (PMID 14726523)
13. ACAP3 is required for ARF6
14. ARF6 modifies [Neuron Morphogenesis]
15. PUSL1 -> [tRNA pseudouridine synthesis] (PMID 28082677)
16. INTS11 -> INTS11:INTS9:INTS13:INTS4:INTS10:INTS14 complex (PMID 32697989)
17. INTS11:INTS9:INTS13:INTS4:INTS10:INTS14 complex is required for [mRNA 3'-Processing] (PMID 32697989)
18. TAS1R3 -> [Umami Taste Perception] (PMID 19587085)
19. KLHL17 binds E3 ubiquitin-protein ligase complex:CUL3:BTB:RBX1 complex
20. E3 ubiquitin-protein ligase complex:CUL3:BTB:RBX1 complex cleaves GRIK2 (PMID 19217376)
21. PLEKHN1 -| ELAVL1 (PMID 29180010)
22. ELAVL1 -> Decrease stability of the leptin mRNA (PMID 29180010)
23. PERM1 stimulates [Mitochondrial Biogenesis] (PMID 36419485)
24. [Mitochondrial Biogenesis] -> Increased energy metabolism (PMID 36419485)
25. HES4 -> Transcriptional repressor (PMID 22969013)
26. ISG15 stimulates IFIT1 (IFIT1B):IFIH1 complex (PMID 33727702)
27. IFIT1 (IFIT1B):IFIH1 complex -> Activation of innate immunity (PMID 33727702)
28. AGRN -> AGRN:LRP4 complex (PMID 35217789)
29. AGRN:LRP4 complex stimulates MUSK (Via phosphorylation; PMID 35217789)
30. MUSK -> Formation NMJ (PMID 35217789)
31. RNF223 -> unknown function
32. C2H1orf159 -> unknown function
33. TNFRSF18 binds TNFSF18 (PMID 23665105)
34. TNFSF18 stimulates [NFkB activation via TRAF2/NIK] (PMID 23665105)
35. [NFkB activation via TRAF2/NIK] -> Interaction between activated T-lymphocytes & endothelial cells & T-cell receptor mediated apoptosis (PMID 23665105)
36. TNFRSF4 binds TNFSF4 (PMID 35562682)
37. TNFSF4 -> Long-term T-cell imunitry (PMID 35562682)
38. SDF4 -> Regulates calcium-dependant activities in the ER lumen or post-ER compartment (PMID 36578782)
39. UDP-galactose => Beta 1-3-linked galactose (catalysed by B3GALT6; PMID 17212986)
40. C1P [endoplasmic reticulum] => C1P [golgi apparatus] (catalysed by CPTP; PMID 28011644)
41. C1P [golgi apparatus] -| ([IL-1B Synthesis], [NLRP3 Inflammasome]) (PMID 29164996)
42. BTLA binds TNFRSF14 (PMID 23761635)
43. TNFRSF14 stimulates TRAF2 (PMID 9162022, 9153189)
44. TNFRSF14 stimulates TRAF5 (PMID 9162022, 9153189)
45. CD160 binds TNFRSF14 (PMID 23761635, 18193050)
46. CCNL2 -> pre-RNA splicing (PMID 18216018)
47. CDK11A stimulates ([Apoptosis], [Cell cycle], [Cytokinesis]) (PMID 12501247, 12624090)
48. GNB1 -> [PI3K-Akt signaling pathway] (PMID 28650474)
49. CALML6 is linked to Enables calcium ion binding activity, Enzyme regulator activity. Regulation of catalytic activity
50. TMEM52 is linked to Membrane component (PMID 36459505)
51. CFAP74 stimulates Anexome assembly (PMID 33177874)
52. GABRD stimulates Tonic inhibition (PMID 33551813)
53. PRKCZ stimulates [IL-4 signaling pathway]
54. PRKCZ stimulates [IL-1 induced activation of NF-kB]
55. PRKCZ stimulates [Canonical NF-kB pathway]
56. [IL-4 signaling pathway] stimulates Th2 differentiation
57. FAAP20 stimulates [DNA repair pathways] (PMID 36713553)
58. SKI -| SMAD2 (PMID 29892481)
59. MORN1 is linked to Unknown function
60. RER1 stimulates Retention of ER proteins (PMID 29559363)
61. Retention of ER proteins stimulates Gamma-secretase complex assembly (PMID 29559363)
62. PEX10 is linked to Retrotranslocation channel (PEX12:PEX2:PEX10 complex) (PMID 18644345)
63. Retrotranslocation channel (PEX12:PEX2:PEX10 complex) modifies PEX5 (PMID 18644345)
64. AURKAIP1 -> Unknown
65. MRPL20 -> MRPL20 [mitochondria] (PMID NA, 32987154)
66. MRPL20 [mitochondria] -> ([miR-targeted genes], [Mitochondrial translation])
67. ([miR-targeted genes], [Mitochondrial translation]) -> ribosomal large subunit assembly (dashed line)
68. VWA1 -> encodes a component of the extracellular matrix (PMID 33559681)
69. VWA1 -> ([Regulation of IGF transport and uptake by IGF binding proteins], [Post-translational protein phosphorylation])
70. (DLST, COMMD1, MCM2, ATAD3C, PARD6B, ESR1, KRT17, PHKG2, DKK3, TGFB1, TRIM25 (LOC100147035), MEPCE, HSPA8, METTL14, GDE1) -> zinc ion binding mitochondrial organization nucleotide/ATP binding ATP hydrolysis activity [mitochondria] (PMID NA)
71. FNDC10 -> cell
72. SSU72 -> [RNA polymerase II transcribes snRNA genes]
73. MIB2 -> actin binding zinc and metal ion binding transferase activity (dashed line; PMID 28013292)
74. MIB2 -> ([NOTCH1/2/3 signaling], [Class I MHC mediated antigen processing and presentation])
75. MMP23B -> ECM organization collagen catabolic process pepitdase/hydrolase activtiy zinc and metal ion binding (dashed line; PMID 26345236)
76. MMP23B -> ([Chronic hyperglycemia impairment of neuron function], [Matrix metalloproteinases])
77. CDK11B -> cytokinesis apoptosis (dashed line; PMID 33328586)
78. CDK11B -> [Mitotic G2-G2/M phases]
79. DVL1 -> [WNT-Signalling] (PMID 29559363)
80. MXRA8 -| VTN (PMID 23386276)
81. MXRA8 -| VEGFA (PMID 23386276)
82. VTN -| [PI3K-Akt-mTOR-signaling]
83. VEGFA -| [PI3K-Akt]
84. HES5 -| [Neural crest differentiation] (PMID 11399758)
85. ATAD3B -> zinc ion binding mitochondrial organization nucleotide/ATP binding ATP hydrolysis activity [mitochondria]
86. PIP2 => (IP3, Diacylglycerol) (catalysed by PLCH2; PMID 21474938)
87. DLL1 drives transcription or translation of DLL1 (inhibited by HES5)
88. (SMAD2, SMAD3, SMAD4) -| [TGF-B signaling pathway] (PMID 29892481)
89. (R)-4'-phosphopantetheine => (R)-pantetheine (catalysed by PANK4; PMID 27322068)
90. NAD+ -> NADP+ (catalysed by NADK; PMID 30846598)

Also drawn, without a connecting line: MIR6859-1; MIR1302-2; MIR6859-2; eca-mir-200b (MIR200B); MIR200A; MIR429; MIR6726; MIR6727; ANKRD65; TMEM88B; SLC35E2B; MIR6808

Members (101): TRAF5, AGRN, TNFSF18, HES5, LRP4, MUSK, DLL1, ELAVL1, PANK4, PEX5, TNFSF4, BTLA, TNFRSF14, IFIT1B, IFIH1, CD160, TRAF2, MIR429, C2H1orf159, NOC2L, PERM1, TNFRSF4, HES4, MIR200A, PLEKHN1, TNFRSF18, KLHL17, MIR200B, SDF4, ISG15, RNF223, OR4F1, OR4F17, SAMD11, SMAD2, SMAD3, PEX12, SMAD4, CDK11, NADK, GNB1, CALML6, CFAP74, TMEM52, GABRD, PLCH2, PEX10, MORN1, RER1, PRKCZ, FAAP20, SKI, PEX2, CUL3, RBX1, GRIK2, DLST, COMMD1, MMP23, MCM2, ANKRD65, PARD6B, ESR1, KRT17, PHKG2, DKK3, SSU72, TGFB1, MRPL20, LOC100147035, LOC111772475, MEPCE, FNDC10, SLC35E2, TMEM88B, HSPA8, METTL14, MIB2, GDE1, VWA1, INTS11, TAS1R3, PUSL1, SCNN1D, VEGFA, ARF6, INTS9, VTN, INTS13, CCNL2, DVL1, INTS4, ACAP3, INTS10, CPTP, UBE2J2, INTS14, AURKAIP1, C1QTNF12, MXRA8, B3GALT6

Compounds: (R)-4'-phosphopantetheine, (R)-pantetheine, NADP+, PIP2, IP3, Diacylglycerol, NAD+, Beta 1-3-linked galactose, UDP-galactose, C1P

Linked pathways: Regulation of IGF transport and uptake by IGF binding proteins; Neural crest differentiation; IL-1 induced activation of NF-kB; Mitochondrial Biogenesis; NFkB activation via TRAF2/NIK; miR-targeted genes; Olfactory receptor activity; Apoptosis; Canonical NF-kB pathway; IL-4 signaling pathway; TGF-B signaling pathway; PI3K-Akt signaling pathway; DNA repair pathways; Cell cycle; Cytokinesis; Mitochondrial translation; Chronic hyperglycemia impairment of neuron function; RNA polymerase II transcribes snRNA genes; Mitotic G2-G2/M phases; Post-translational protein phosphorylation; Matrix metalloproteinases; NOTCH1/2/3 signaling; Class I MHC mediated antigen processing and presentation; WNT-Signalling; Glucose Import; IL-1B Synthesis; PI3K-Akt-mTOR-signaling; Glucogenesis; mRNA 3'-Processing; tRNA pseudouridine synthesis; PI3K-Akt; Insulin Receptor Signalling Pathway; Umami Taste Perception; Proinflammatory Gene Expression; Neuron Morphogenesis; Ubiquitination; NLRP3 Inflammasome
Diagram labels: Chromosome 1:0; During Development
Notes on components:
- TNFRSF14: CD270, HVEA, HVEM, LIGHTR, TR2
- NOC2L: NOC2L is an inhibitor of histone acetyltransferase (INHAT)
- PERM1: Regulates energy metabolism via ERPa/PGC-1a
- HES4: HES4 promotes inititiation of early T-cell development via notch signalling
- PLEKHN1: Promote apoptosis via Bax-Bak
- KLHL17: Promotes profileration + migration via the Ras + MAPK pathway
- eca-mir-200b (MIR200B): ncRNA (MiRNA)
- ISG15: Ubiquiting-like protein
- MIR6859-1: RS:Chromosome 1:17,369-17,436
- MIR6859-2: RS:Chromosome 1:187,891-187,958
- OR4F29 (OR4F1): RS:Chromosome 1:450,740-451,678
- MIR1302-2: Chromosome 1:30,366-30,503
- OR4F17: Chromosome 1: 65,419-71,585
- MMP23B: matrix metallopeptidase 23B. it is part of a duplicated region of chromosome 1p36.3. Proteins of the matrix metalloproteinase (MMP) family are involved in the breakdown of extracellular matrix in normal physiological processes, such as embryonic development, reproduction, and tissue remodeling, as well as in disease processes, such as arthritis and metastasis. "reproduction, proteolysis, ECM organization, collagen catabolic process, pepitdase/hydrolase activtiy, zinc and metal ion binding. Protease. May regulate the surface expression of some potassium channels by retaining them in the endoplasmic reticulum "
- CDK11B: "cyclin dependent kinase 11B. member of the serine/threonine protein kinase family. Members of this kinase family are known to be essential for eukaryotic cell cycle control. These two genes are frequently deleted or altered in neuroblastoma. The protein kinase encoded by this gene can be cleaved by caspases and may play a role in cell apoptosis. Plays multiple roles in cell cycle progression, cytokinesis and apoptosis. Involved in pre-mRNA splicing in a kinase activity-dependent manner." mitotic cell cycle, regulation cell growth and DNA templated transcription, regulation of mRNA processing, nucleotide/RNA/ATP/protein . pathways: G2/M transition, centrosome maturation, cell cycle, recruitment mitotic centrosome binding, kinase/transferase activity
- ANKRD65: ankyrin repeat domain 65, 5 transcripts, Protein Coding gene. Diseases associated with ANKRD65 include Large Intestine Adenocarcinoma and Brachial Plexus Neuritis. An important paralog of this gene is CTTNBP2. protein binding
- ATAD3C: "ATPase family AAA domain containing 3C, Predicted to enable zinc ion binding activity. Diseases associated with ATAD3C include Pontocerebellar Hypoplasia, Type 4 and Pontocerebellar Hypoplasia, Type 3. Gene Ontology (GO) annotations related to this gene include four-way junction helicase activity. An important paralog of this gene is ATAD3A. organization. Located in mitochondrion. lung carcinoma mitochondrial organization, nucleotide/ATP binding, ATP hydrolysis activity
- ATAD3B: ATPase family AAA domain containing 3B mitochondrial organization, nucleotide/ATP binding, ATP hydrolysis activity. pathways: immune system, neutrophil degranulation, innnate immune system
- MRPL20: add the complex of the ribosome
- MRPL20: good for yeast, add in the genes
- ATAD3A (LOC111772475): ATPase family AAA domain containing 3A, This gene encodes a ubiquitously expressed mitochondrial membrane protein that contributes to mitochondrial dynamics, nucleoid organization, protein translation, cell growth, and cholesterol metabolism. This gene is a member of the ATPase family AAA-domain containing 3 gene family which, in humans, includes two other paralogs. Naturally occurring mutations in this gene are associated with distinct neurological syndromes including Harel-Yoon syndrome. High-level expression of this gene is associated with poor survival in breast cancer patients. regulation of cell growth, mitochondrial organization, negative regulation of apoptosis, antivial innate immune response, nucleotide/protein/ATP and identical protein binding, ATP hydrolysis activity
- FNDC10: fibronectin type III domain containing 10 in membrane Predicted to be integral component of membrane.
- SLC35E2B: solute carrier family 35 member E2B , . Predicted to be involved in transmembrane transport. Predicted to act upstream of or within blastocyst hatching. Predicted to be integral component of membrane. Predicted to be active in Golgi apparatus. transmembrane transport, antiporter activity
- TMEM88B: transmembrane protein 88B, Diseases associated with TMEM88B include Alexithymia. protein coding
- MRPL20: affiliated with the lncRNA class, appendicular lean mass; is a measurement of skeletal strength of lower limbs and is used as a predictive measure of hip fracture.
- MIB2: MIB E3 ubiquitin protein ligase 2 or skeletrophin. The protein encoded by this gene is an E3 ubiquitin protein ligase that mediates ubiquitination of proteins in the Notch signaling pathway. The encoded protein may be a suppressor of melanoma invasion. "protein encoding, pathways: notch signaling and siganl transduction, protein ubiquitination, regulation of NFkB singaling, actrin binding, zinc and metal ion binding, transferase activity. mediates ubiquitination of Delta receptors, which act as ligands of Notch proteins. Positively regulates the Delta-mediated Notch signaling by ubiquitinating the intracellular domain of Delta, leading to endocytosis of Delta receptors."
- MRPL20: small ribosomal subunit
- VWA1: von Willebrand factor A domain containing 1, A (VWFA) domain superfamily of extracellular matrix proteins and appears to play a role in cartilage structure and function protein coding, enables ECM organization and identical protein binding, behavioral response to pain, protein binding. pathway regulation of insulin growth like factor binding, vital capacity, PTM phosphorylation/ modification, protein metabolism cartilage structure ECM organization identical protein binding
- FNDC10: transmembrane protein 240 inplasma membrane. synaptic membrane as well. this gene encodes a transmembrane-domain containing protein found in the brain and cerebellum. Mutations in this gene result in spinocerebellar ataxia 21. protein encoding
Literature for components:
- NOC2L: PMID 36650543
- TNFRSF4: PMID 31758531
- TNFRSF18: PMID 15944293
- KLHL17: PMID 35978057
- TGFB1: PMID NA
- ARF6: PMID 28919417
- ENaC Subunit of Epithelial Sodium Channel: PMID 22983350
- [Ubiquitination]: PMID 25083800
References:
- Mishra SK et al. (2018) CPTP: A sphingolipid transfer protein that regulates autophagy and inflammasome activation. Autophagy. PMID 29164996
- Liu S et al. (2022) LOF variants identifying candidate genes of laterality defects patients with congenital heart disease. PLoS Genet. PMID 36459505
- Loyer P et al. (2008) Characterization of cyclin L1 and L2 interactions with CDK11 and splicing factors: influence of cyclin L isoforms on splice site selection. J Biol Chem. PMID 18216018
- Cheong A et al. (2020) Expression analysis of mammalian mitochondrial ribosomal protein genes. Gene Expr Patterns. PMID 32987154
- Hoxhaj G et al. (2019) Direct stimulation of NADP(+) synthesis through Akt-mediated phosphorylation of NAD kinase. Science. PMID 30846598
- Patel RY et al. (2007) Fold-recognition and comparative modeling of human beta3GalT I, II, IV, V and VI and beta3GalNAcT I: prediction of residues conferring acceptor substrate specificity. J Mol Graph Model. PMID 17212986
- . PMID 28082677
- Esparza EM et al. (2005) Glucocorticoid-induced TNF receptor, a costimulatory receptor on naive and activated T cells, uses TNF receptor-associated factor 2 in a novel fashion as an inhibitor of NF-kappa B activation. J Immunol. PMID 15944293
- Hu D et al. (2003) CDK11 complexes promote pre-mRNA splicing. J Biol Chem. PMID 12501247
- Pathway Commons. (2023). Pathwaycommons.org. https://apps.pathwaycommons.org/interactions/?source=ATAD3C . PMID NA
- Bai B et al. (2017) Circulating C1q complement/TNF-related protein (CTRP) 1, CTRP9, CTRP12 and CTRP13 concentrations in Type 2 diabetes mellitus: In vivo regulation by glucose. PLoS One. PMID 28207876
- Sharma M et al. (2018) Dishevelled: A masterful conductor of complex Wnt signals. Cell Signal. PMID 29559363
- Chen S et al. (2003) The C-terminal kinase domain of the p34cdc2-related PITSLRE protein kinase (p110C) associates with p21-activated kinase 1 and inhibits its activity during anoikis. J Biol Chem. PMID 12624090
- Zhai X et al. (2017) Phosphatidylserine Stimulates Ceramide 1-Phosphate (C1P) Intermembrane Transfer by C1P Transfer Proteins. J Biol Chem. PMID 28011644
- Yamamura H et al. (2004) Protons activate the delta-subunit of the epithelial Na+ channel in humans. J Biol Chem. PMID 14726523
- Lu S et al. (2023) Unmasking the biological function and regulatory mechanism of NOC2L: a novel inhibitor of histone acetyltransferase. J Transl Med. PMID 36650543
- Enomoto T et al. (2011) Adipolin/C1qdc2/CTRP12 protein functions as an adipokine that improves glucose metabolism. J Biol Chem. PMID 21849507
- Ji HL et al. (2012) ENaC: a novel divergent amiloride-inhibitable sodium channel. Am J Physiol Lung Cell Mol Physiol. PMID 22983350
- Williams C et al. (2008) Pex10p functions as an E3 ligase for the Ubc4p-dependent ubiquitination of Pex5p. Biochem Biophys Res Commun. PMID 18644345
- Han SW et al. (2013) DICAM inhibits angiogenesis via suppression of AKT and p38 MAP kinase signalling. Cardiovasc Res. PMID 23386276
- Wikipedia Contributors. ((2023, February 19)) Mitochondrial ribosome. Wikipedia; Wikimedia Foundation. https://en.wikipedia.org/wiki/Mitochondrial_ribosome. PMID NA
- Lin YL et al. (2022) CRABP1-CaMKII-Agrn regulates the maintenance of neuromuscular junction in spinal motor neuron. Cell Death Differ. PMID 35217789
- Kubo S et al. (2021) Functional analysis of Samd11, a retinal photoreceptor PRC1 component, in establishing rod photoreceptor identity. Sci Rep. PMID 33603070
- Pagnamenta AT et al. (2021) An ancestral 10-bp repeat expansion in VWA1 causes recessive hereditary motor neuropathy. Brain. PMID 33559681
- Tecalco-Cruz AC et al. (2018) Transcriptional cofactors Ski and SnoN are major regulators of the TGF-beta/Smad signaling pathway in health and disease. Signal Transduct Target Ther. PMID 29892481
- Marsters SA et al. (1997) Herpesvirus entry mediator, a member of the tumor necrosis factor receptor (TNFR) family, interacts with members of the TNFR-associated factor family and activates the transcription factors NF-kappaB and AP-1. J Biol Chem. PMID 9162022
- Miura Y et al. (2017) ACAP3, the GTPase-activating protein specific to the small GTPase Arf6, regulates neuronal migration in the developing cerebral cortex. Biochem Biophys Res Commun. PMID 28919417
- Alliance of Genome Resources. (2023). Alliancegenome.org. https://www.alliancegenome.org/gene/HGNC:32151#summary . PMID NA
- Khakurel A et al. (2022) GARP dysfunction results in COPI displacement, depletion of Golgi v-SNAREs and calcium homeostasis proteins. Front Cell Dev Biol. PMID 36578782
- Ma H et al. (2022) Identification and validation of TNFRSF4 as a high-profile biomarker for prognosis and immunomodulation in endometrial carcinoma. BMC Cancer. PMID 35562682
- So T et al. (2019) The TNF-TNFR Family of Co-signal Molecules. Adv Exp Med Biol. PMID 31758531
- Zaganelli S et al. (2017) The Pseudouridine Synthase RPUSD4 Is an Essential Component of Mitochondrial RNA Granules. J Biol Chem. PMID 28082677
- Guo JC et al. (2021) Involvement of CDK11B-mediated SPDEF ubiquitination and SPDEF-mediated microRNA-448 activation in the oncogenicity and self-renewal of hepatocellular carcinoma stem cells. Cancer Gene Ther. PMID 33328586
- Gao Y et al. (2020) HNRNPCL1, PRAMEF1, CFAP74, and DFFB: Common Potential Biomarkers for Sporadic and Suspected Lynch Syndrome Endometrial Cancer. Cancer Manag Res. PMID 33177874
- Ohtsuka T et al. (2001) Roles of the basic helix-loop-helix genes Hes1 and Hes5 in expansion of neural stem cells of the developing brain. J Biol Chem. PMID 11399758
- Gene group | HUGO Gene Nomenclature Committee. (2023). Genenames.org. https://www.genenames.org/data/genegroup/#!/group/413 . PMID NA
- Hublitz P et al. (2005) NIR is a novel INHAT repressor that modulates the transcriptional activity of p53. Genes Dev. PMID 16322561
- Beckedorff F et al. (2020) The Human Integrator Complex Facilitates Transcriptional Elongation by Endonucleolytic Cleavage of Nascent Transcripts. Cell Rep. PMID 32697989
- Zimmermannova O et al. (2017) An activating mutation of GNB1 is associated with resistance to tyrosine kinase inhibitors in ETV6-ABL1-positive leukemia. Oncogene. PMID 28650474
- Chang Y et al. (2022) Construction of a DNA damage repair gene signature for predicting prognosis and immune response in breast cancer. Front Oncol. PMID 36713553
- Oka SI et al. (2022) PERM1 regulates energy metabolism in the heart via ERRalphaPGC-1alpha axis. Front Cardiovasc Med. PMID 36419485
- Huang L et al. (2016) A family of metal-dependent phosphatases implicated in metabolite damage-control. Nat Chem Biol. PMID 27322068
- Hsu H et al. (1997) ATAR, a novel tumor necrosis factor receptor family member, signals through TRAF2 and TRAF5. J Biol Chem. PMID 9153189
- Chen QY et al. (2009) Perceptual variation in umami taste and polymorphisms in TAS1R taste receptor genes. Am J Clin Nutr. PMID 19587085
- Maeda A et al. (2018) Role of N-myristoylation in stability and subcellular localization of the CLPABP protein. Biochem Biophys Res Commun. PMID 29180010
- Jordan VK et al. (2015) 1p36 deletion syndrome: an update. Appl Clin Genet. PMID 26345236
- Liu G et al. (2021) ISG15-dependent activation of the sensor MDA5 is antagonized by the SARS-CoV-2 papain-like protease to evade host innate immunity. Nat Microbiol. PMID 33727702
- El Yakoubi W et al. (2012) Hes4 controls proliferative properties of neural stem cells during retinal ontogenesis. Stem Cells. PMID 22969013
- Šedý JR et al. (2013) CD160 activation by herpesvirus entry mediator augments inflammatory cytokine production and cytolytic function by NKcells. J Immunol. PMID 23761635
- Cai G et al. (2008) CD160 inhibits activation of human CD4+ T cells through interaction with herpesvirus entry mediator. Nat Immunol. PMID 18193050
- Chishti YZ et al. (2013) Transcriptomic profiling of progesterone in the male fathead minnow (Pimephales promelas) testis. Gen Comp Endocrinol. PMID 23665105
- Malnic B et al. (2004) The human olfactory receptor gene family. Proc Natl Acad Sci U S A. PMID 14983052
- Ji HL et al. (2012) Delta-ENaC: a novel divergent amiloride-inhibitable sodium channel. Am J Physiol Lung Cell Mol Physiol. PMID 22983350
- Zhang W et al. (2009) A transmembrane accessory subunit that modulates kainate-type glutamate receptors. Neuron. PMID 19217376
- Liu Z et al. (2022) Upregulation of KLHL17 promotes the proliferation and migration of non-small cell lung cancer by activating the Ras/MAPK signaling pathway. Lab Invest. PMID 35978057
- Sargolzaei J et al. (2018) The role of adiponectin and adipolin as anti-inflammatory adipokines in the formation of macrophage foam cells and their association with cardiovascular diseases. Clin Biochem. PMID 29452073
- Lo Vasco VR (2011) Role of phosphoinositide-specific phospholipase C eta·2 in isolated and syndromic mental retardation. Eur Neurol. PMID 21474938
- Hong Q et al. (2020) Role of GABRD Gene Methylation in the Nucleus Accumbens in Heroin-Seeking Behavior in Rats. Front Pharmacol. PMID 33551813
- Lam SY et al. (2014) The human ubiquitin conjugating enzyme UBE2J2 (Ubc6) is a substrate for proteasomal degradation. Biochem Biophys Res Commun. PMID 25083800
- Piccolo P et al. (2017) MIB2 variants altering NOTCH signalling result in left ventricle hypertrabeculation/non-compaction and are associated with Menetrier-like gastropathy. Hum Mol Genet. PMID 28013292